# External stimuli response > symbiont > lipid biosynthesis > glycerol-3-phosphate acyl transferase (RAM2)

Organism: Carica papaya
Source: MapMan bin assignment (PLAZA 5.0)

Genes assigned to this bin (1):
- Cpa.g.sc5.298

Identifier: 26.10.3.2
Parent bin: External stimuli response > symbiont > lipid biosynthesis
